Organism: Paraperlucidibaca baekdonensis. Proteins placed by automatic annotation (unreviewed entries).

Sub-pathway: isocitrate from oxaloacetate
Step 1 of 2: citrate synthase (unknown stereospecificity) (EC 2.3.3.16); citrate (Si)-synthase (EC 2.3.3.1). Genes: DFR26_1714 (A0A3E0H5P9)
  oxaloacetate + acetyl-CoA + H2O = citrate + CoA + H(+) [RHEA:16845]
Step 1 of 2: citrate synthase (unknown stereospecificity) (EC 2.3.3.16); citrate (Si)-synthase (EC 2.3.3.1); 2-methylcitrate synthase (EC 2.3.3.5). Genes: DFR26_2038 (A0A3E0H2Z9)
  oxaloacetate + acetyl-CoA + H2O = citrate + CoA + H(+) [RHEA:16845]
  propanoyl-CoA + oxaloacetate + H2O = (2S,3S)-2-methylcitrate + CoA + H(+) [RHEA:23780]
Step 2 of 2: aconitate hydratase (EC 4.2.1.3); 2-methylisocitrate dehydratase (EC 4.2.1.99). Genes: DFR26_0909 (A0A3E0H6B4)
  citrate = D-threo-isocitrate [RHEA:10336]
  (2S,3R)-3-hydroxybutane-1,2,3-tricarboxylate = 2-methyl-cis-aconitate + H2O [RHEA:17941]

Sub-pathway: succinate from succinyl-CoA (ligase route)
Step 1 of 1: succinate--CoA ligase (ADP-forming) (EC 6.2.1.5); succinate--CoA ligase (GDP-forming) (EC 6.2.1.4). Genes: sucD (DFR26_1723, A0A3E0H3S9), sucC (DFR26_1722, A0A3E0H3U6)
  succinate + ATP + CoA = succinyl-CoA + ADP + phosphate [RHEA:17661]
  GTP + succinate + CoA = succinyl-CoA + GDP + phosphate [RHEA:22120]

Sub-pathway: fumarate from succinate (eukaryal route)
Step 1 of 1: succinate dehydrogenase (EC 1.3.5.1). Genes: DFR26_1717 (A0A3E0H4W5)
  a quinone + succinate = fumarate + a quinol [RHEA:40523]

Sub-pathway: (S)-malate from fumarate
Step 1 of 1: fumarate hydratase (EC 4.2.1.2). Genes: fumC (DFR26_1312, A0A3E0H6K0)
  (S)-malate = fumarate + H2O [RHEA:12460]

Not placed at a step:
Other members. Genes: DFR26_1716 (A0A3E0H611)

Pathway: tricarboxylic acid cycle (carbohydrate metabolism) in Paraperlucidibaca baekdonensis.
